1931275.8 (emmamglass/ProbioticsAndWomensHealth): genome-scale metabolic model of Neisseria dumasiana
File 1931275.8.sbml in the GitHub repository emmamglass/ProbioticsAndWomensHealth.

The model has 1141 reactions, 1247 metabolites and 790 genes. Metabolites by compartment: cytosol 1199, extracellular 48.
The model file names no subsystems; reactions are grouped by the subsystem or pathway that their identifiers have in BiGG, VMH, KEGG or MetaCyc, so a group may be only a fragment of its pathway.

Subsystems (reactions, genes):
- Reactions with no subsystem: 89, 106
- Purine metabolism: 76, 74
- Pyrimidine metabolism: 62, 45
- Exchange and demand reactions: 49, 0
- Transport: 42, 0
- Fatty acid biosynthesis: 39, 19
- Arginine and proline metabolism: 30, 31
- Glycine, serine and threonine metabolism: 27, 30
- Porphyrin and chlorophyll metabolism: 27, 32
- Cysteine and methionine metabolism: 25, 28
- Glycolysis / Gluconeogenesis: 24, 38
- Ubiquinone and other terpenoid-quinone biosynthesis: 22, 22
- Glycerophospholipid metabolism: 21, 17
- Metabolism of xenobiotics by cytochrome P450: 20, 5
- Lipopolysaccharide biosynthesis: 19, 25
- Phenylalanine, tyrosine and tryptophan biosynthesis: 19, 22
- Pentose phosphate pathway: 17, 20
- Folate biosynthesis: 17, 15
- Alanine, aspartate and glutamate metabolism: 17, 20
- Valine, leucine and isoleucine biosynthesis: 17, 11
- One carbon pool by folate: 15, 14
- Nicotinate and nicotinamide metabolism: 14, 25
- Benzoate degradation: 14, 12
- Pyruvate metabolism: 14, 16
- Histidine metabolism: 13, 18
- Valine, leucine and isoleucine degradation: 13, 7
- Fatty acid elongation: 13, 2
- Pantothenate and CoA biosynthesis: 12, 16
- Amino sugar and nucleotide sugar metabolism: 11, 17
- Chlorocyclohexane and chlorobenzene degradation: 11, 4
- Citrate cycle (TCA cycle): 11, 18
- Lysine biosynthesis: 10, 17
- Terpenoid backbone biosynthesis: 10, 9
- Fructose and mannose metabolism: 10, 11
- Vitamin B6 metabolism: 10, 8
- Phenylalanine metabolism: 10, 15
- Galactose metabolism: 10, 7
- Glutathione metabolism: 10, 8
- Glyoxylate and dicarboxylate metabolism: 9, 21
- Riboflavin metabolism: 9, 10
- Tryptophan metabolism: 8, 11
- Carotenoid biosynthesis: 8, 3
- Propanoate metabolism: 8, 11
- Methane metabolism: 8, 10
- Nitrogen metabolism: 8, 12
- Xylene degradation: 8, 7
- Thiamine metabolism: 8, 7
- Fatty Acid Degradation: 7, 9
- Selenocompound metabolism: 7, 19
- Streptomycin biosynthesis: 7, 10
- Biotin metabolism: 7, 7
- Starch and sucrose metabolism: 7, 7
- Toluene degradation: 6, 8
- Peptidoglycan biosynthesis: 6, 11
- Drug metabolism - other enzymes: 6, 4
- Glucosinolate biosynthesis: 6, 1
- beta-Alanine metabolism: 5, 6
- Glycerolipid metabolism: 5, 8
- Cyanoamino acid metabolism: 5, 4
- Chloroalkane and chloroalkene degradation: 4, 6
- Drug metabolism - cytochrome P450: 4, 5
- Tyrosine metabolism: 4, 5
- Sulfur metabolism: 4, 3
- Phenylpropanoid biosynthesis: 4, 4
- Aminobenzoate degradation: 4, 6
- D-Glutamine and D-glutamate metabolism: 4, 5
- Pentose and glucuronate interconversions: 3, 4
- Limonene and pinene degradation: 3, 4
- Retinol metabolism: 3, 2
- Inositol phosphate metabolism: 3, 3
- Fluorobenzoate degradation: 3, 2
- Taurine and hypotaurine metabolism: 3, 5
- Ether lipid metabolism: 3, 3
- alpha-Linolenic acid metabolism: 3, 1
- Styrene degradation: 3, 5
- fatty acid beta-oxidation II (peroxisome): 3, 2
- Monoterpenoid biosynthesis: 3, 1
- Nitrotoluene degradation: 3, 1
- Naphthalene degradation: 2, 3
- Synthesis and degradation of ketone bodies: 2, 2
- Sphingolipid metabolism: 2, 4
- Aminoacyl-tRNA biosynthesis: 2, 3
- Geraniol degradation: 2, 1
- Carbon fixation in photosynthetic organisms: 2, 2
- Biosynthesis of ansamycins: 2, 2
- molybdenum cofactor biosynthesis: 2, 6
- D-Alanine metabolism: 2, 3
- Butirosin and neomycin biosynthesis: 2, 4
- Puromycin biosynthesis: 2, 1
- Caprolactam degradation: 2, 2
- Arachidonic acid metabolism: 2, 1
- pyoverdine I biosynthesis: 2, 0
- Ascorbate and aldarate metabolism: 1, 2
- Glycosphingolipid biosynthesis - ganglio series: 1, 3
- pyruvate fermentation to acetate and lactate I: 1, 9
- unsaturated, even numbered fatty acid beta-oxidation: 1, 1
- enterobacterial common antigen biosynthesis: 1, 1
- cyanate degradation: 1, 3
- superpathway of cytosolic glycolysis (plants), pyruvate dehydrogenase and TCA cycle: 1, 6
- Kdo transfer to lipid IVA III (Chlamydia): 1, 3
- Ethylbenzene degradation: 1, 1
- superpathway of seleno-compound metabolism: 1, 2
- Biosynthesis of type II polyketide backbone: 1, 1
- N-Glycan biosynthesis: 1, 1
- Steroid hormone biosynthesis: 1, 1
- Lipoic acid metabolism: 1, 1
- superpathway of (Kdo)2-lipid A biosynthesis: 1, 1
- mannosylfructose biosynthesis: 1, 1
- dTDP-3-acetamido-alpha-D-fucose biosynthesis: 1, 1
- Biosynthesis of unsaturated fatty acids: 1, 3
- glycerol degradation V: 1, 1
- S-methyl-5'-thioadenosine degradation III: 1, 1
- ribose phosphorylation: 1, 1
- Lysine degradation: 1, 1
- Butanoate metabolism: 1, 2
- Polyketide sugar unit biosynthesis: 1, 1
- superpathway of fatty acid biosynthesis initiation (E. coli): 1, 0
- L-methionine biosynthesis IV (archaea): 1, 0
- L-lysine biosynthesis I: 1, 0
- iron reduction and absorption: 1, 0
- assimilatory sulfate reduction II: 1, 0
- 1,3-propanediol biosynthesis (engineered): 1, 0
- nitrite-dependent anaerobic methane oxidation: 1, 0

Biomass reaction Biomass Reaction: 0.4 Protein biosynthesis + 0.15 RNA transcription + 0.05 DNA replication + 0.05 Lipid + 0.2 Cofactor Pool + 20 H2O + 20 ATP => Biomass + 20 ADP + 20 Phosphate